Organism: Methanolacinia petrolearia DSM 11571. Proteins placed by automatic annotation (unreviewed entries).

Member: 5,6,7,8-tetrahydromethanopterin hydro-lyase (EC 4.2.1.147); 3-hexulose-6-phosphate synthase (EC 4.1.2.43). Genes: fae-hps (Mpet_0801, E1RIY7)
  5,6,7,8-tetrahydromethanopterin + formaldehyde = 5,10-methylenetetrahydromethanopterin + H2O [RHEA:24678]
  D-ribulose 5-phosphate + formaldehyde = D-arabino-hex-3-ulose 6-phosphate [RHEA:25201]

Pathway: D-ribose 5-phosphate biosynthesis (carbohydrate biosynthesis) in Methanolacinia petrolearia DSM 11571.
